Pathway: Integrin signaling - Dermatophagoides pteronyssinus (European house dust mite)
KEGG pathway dpte04518
Organism: Dermatophagoides pteronyssinus (European house dust mite) (Eukaryotes > Animals > other Arthropods > Chelicerates)
Projected from a reference pathway through KEGG orthologs, so not all of it need apply to this organism.

## Interactions and regulation (reference wiring, genes placed by orthology)
* Key: -> activation, -| inhibition, => induced expression, =| repressed expression, --- binding, -+- dissociation, ..> indirect effect, -/- lost interaction, ... state change.
* wb group (wb, LanA, LanB1, LanB2) -> 113792272 [ITGB1]/113799683 [ITGB1]
* Col4a1/113798414 [COL4A] -> 113792272 [ITGB1]/113799683 [ITGB1]
* wb group -> 113792272 [ITGB1]/113799683 [ITGB1]
* Col4a1/113798414 [COL4A] -> 113792272 [ITGB1]/113799683 [ITGB1]
* wb group -> 113792272 [ITGB1]/113799683 [ITGB1]
* Tsp -> 113792272 [ITGB1]/113799683 [ITGB1]
* wb group -> 113792272 [ITGB1]/113799683 [ITGB1]
* Tsp -> 113792272 [ITGB1]/113799683 [ITGB1]
* Col4a1/113798414 [COL4A] -> 113792272 [ITGB1]/113799683 [ITGB1]
* Col4a1/113798414 [COL4A] -> 113792272 [ITGB1]/113799683 [ITGB1]
* wb group -> 113792272 [ITGB1]/113799683 [ITGB1]
* Tsp -> 113792272 [ITGB1]/113799683 [ITGB1]
* Col4a1 group (Col4a1, Tsp, wb, LanA, LanB1, LanB2, 113798414 [COL4A]) -> the complex of 113792272 [ITGB1]/113799683 [ITGB1] + 113793533 [ITGA9]/113795572 [ITGA8]
* the complex of 113792272 [ITGB1]/113799683 [ITGB1] + 113793533 [ITGA9]/113795572 [ITGA8] -> cher/jbug/113794675 [FLNA]; rhea; Vinc; 113792740 [PXN]; Actn; 113795848 [FERMT2]/113796317 [FERMT2]; the complex of parvin + stck + Ilk; 113795885 [SRC]
* 113792740 [PXN] -> 113797970 [ACTB_G1]/113799866 [ACTB_G1]
* Vinc -> 113797970 [ACTB_G1]/113799866 [ACTB_G1]
* rhea -> 113797970 [ACTB_G1]/113799866 [ACTB_G1]
* cher/jbug/113794675 [FLNA] -> 113797970 [ACTB_G1]/113799866 [ACTB_G1]
* the complex of parvin + stck + Ilk -> 113797970 [ACTB_G1]/113799866 [ACTB_G1]
* Actn -> 113797970 [ACTB_G1]/113799866 [ACTB_G1]
* 113795885 [SRC] -> Pi3K92E/113798240 [PIK3R1_2_3]/113796513 [PIK3CA_B_D]
* Pi3K92E/113798240 [PIK3R1_2_3]/113796513 [PIK3CA_B_D] -> Akt (indirect effect)
* Akt -> mTor (phosphorylation)
* Ilk -| 113793212 [GSK3B]/113796264 [GSK3B] (phosphorylation)
* Ilk -> Akt (phosphorylation)
* 113793212 [GSK3B]/113796264 [GSK3B] -| arm (phosphorylation)
* arm -> 113798117 [CCND2] (indirect effect)
* 113788550 [RAC1]/113790534 [RAC1]/113799675 [RAC1] -> 113797970 [ACTB_G1]/113799866 [ACTB_G1] (indirect effect)
* Cdc42 -> 113797970 [ACTB_G1]/113799866 [ACTB_G1] (indirect effect)
* Egfr group (Egfr, 113788910 [FLT1], 113795735 [FLT1], 113794711 [MET]) --- 113795105 [NCK2]
* 113795105 [NCK2] --- stck

## Genes
* 113798414: collagen alpha-5(IV) chain-like [K06237]
* Col4a1 (113798422): collagen alpha-2(IV) chain-like [K06237]
* wb (113790124): laminin subunit alpha-1-like [K05637]
* LanA (113794311): laminin subunit alpha-like [K06240]
* LanB1 (113796827): laminin subunit beta-1-like isoform X1 [K05636]
* LanB2 (113799469): laminin subunit gamma-1-like isoform X1 [K05635]
* 113792272: integrin beta-PS-like [K05719]
* 113799683: integrin beta-1-like [K05719]
* Tsp (113799571): cartilage oligomeric matrix protein-like [K04659]
* 113793533: integrin alpha-9-like [K06585]
* 113795572: integrin alpha-PS2-like [K06584]
* cher (113789953): filamin-A-like [K04437]
* jbug (113792656): filamin-A-like [K04437]
* 113794675: filamin-A-like [K04437]
* rhea (113797130): talin-2-like [K06271]
* 113792740: leupaxin-like isoform X1 [K05760]
* Vinc (113799558): vinculin-like isoform X1 [K05700]
* Actn (113796470): alpha-actinin-like isoform X1 [K05699]
* 113795848: unc-112-related protein-like [K17083]
* 113796317: fermitin family homolog 1-like [K17083]
* parvin (113788809): beta-parvin-like [K06275]
* Ilk (113788984): integrin-linked protein kinase homolog pat-4-like [K06272; EC 2.7.11.1]
* stck (113791632): LIM and senescent cell antigen-like-containing domain protein 1 [K23354]
* 113797970: LOW QUALITY PROTEIN: actin-4-like [K05692]
* 113799866: actin, cytoplasmic A3a [K05692]
* 113788550: ras-related C3 botulinum toxin substrate 1 [K04392]
* 113790534: ras-related C3 botulinum toxin substrate 1-like [K04392]
* 113799675: ras-related protein Rac1-like [K04392]
* Cdc42 (113794067): cdc42 homolog [K04393]
* 113793212: glycogen synthase kinase-3-like [K03083; EC 2.7.11.26]
* 113796264: glycogen synthase kinase-3 beta-like [K03083; EC 2.7.11.26]
* arm (113788958): armadillo segment polarity protein-like [K02105]
* 113798117: G1/S-specific cyclin-D2-like [K10151]
* Akt (113798652): RAC-beta serine/threonine-protein kinase B-like [K04456; EC 2.7.11.1]
* mTor (113791191): serine/threonine-protein kinase mTOR-like [K07203; EC 2.7.11.1]
* 113795885: tyrosine-protein kinase Src64B-like [K05704; EC 2.7.10.2]
* 113796513: phosphatidylinositol 3-kinase 1-like [K00922; EC 2.7.1.153]
* Pi3K92E (113798212): phosphatidylinositol 4,5-bisphosphate 3-kinase catalytic subunit delta isoform-like [K00922; EC 2.7.1.153]
* 113798240: phosphatidylinositol 3-kinase regulatory subunit alpha-like isoform X1 [K02649]
* Egfr (113792070): epidermal growth factor receptor-like isoform X1 [K04361; EC 2.7.10.1]
* 113788910: uncharacterized protein LOC113788910 [K05096; EC 2.7.10.1]
* 113795735: vascular endothelial growth factor receptor kdr-like [K05096; EC 2.7.10.1]
* 113794711: hepatocyte growth factor receptor-like [K05099; EC 2.7.10.1]
* 113795105: cytoplasmic protein NCK1-like [K19862]
